Photosynthesis > photorespiration > glycine decarboxylase complex > lipoamide-containing component H-protein
Allium sativum, MapMan bin assignment (PLAZA 5.0)

Identifier: 1.3.4.4
Parent bin: Photosynthesis > photorespiration > glycine decarboxylase complex

Genes assigned to this bin (2):
- Asa5G02171
- Asa8G04731
